Pathway: Pentose phosphate pathway - Bradyrhizobium symbiodeficiens
KEGG pathway bsym00030
Organism: Bradyrhizobium symbiodeficiens (Prokaryotes > Bacteria > Alphaproteobacteria > Bradyrhizobium)
Projected from a reference pathway through KEGG orthologs, so not all of it need apply to this organism.
Class: Metabolism > Carbohydrate metabolism

The pentose phosphate pathway is a process of glucose turnover that produces NADPH as reducing equivalents and pentoses as essential parts of nucleotides. There are two different phases in the pathway. One is irreversible oxidative phase in which glucose-6P is converted to ribulose-5P by oxidative decarboxylation, and NADPH is generated. The other is reversible non-oxidative phase in which phosphorylated sugars are interconverted to generate xylulose-5P, ribulose-5P, and ribose-5P. Phosphoribosyl pyrophosphate (PRPP) formed from ribose-5P is an activated compound used in the biosynthesis of histidine and purine/pyrimidine nucleotides. This pathway map also shows the Entner-Doudoroff pathway where 6-P-gluconate is dehydrated and then cleaved into pyruvate and glyceraldehyde-3P.

Pentose phosphate pathway (Pentose phosphate cycle) (module M00004, complete in this genome):
(1) beta-D-Glucose 6-phosphate => D-Glucono-1,5-lactone 6-phosphate. beta-D-Glucose 6-phosphate + NADP+ <=> D-Glucono-1,5-lactone 6-phosphate + NADPH + H+ (R02736, EC 1.1.1.363, 1.1.1.49). Catalysed by glucose-6-phosphate 1-dehydrogenase: zwf (CIT39_24625). Alternatively: beta-D-Glucose 6-phosphate + NAD+ <=> D-Glucono-1,5-lactone 6-phosphate + NADH + H+ (R10907, EC 1.1.1.363). Catalysed by glucose-6-phosphate 1-dehydrogenase: zwf.
(2) D-Glucono-1,5-lactone 6-phosphate => 6-Phospho-D-gluconate. D-Glucono-1,5-lactone 6-phosphate + H2O <=> 6-Phospho-D-gluconate (R02035, EC 3.1.1.31). Catalysed by 6-phosphogluconolactonase: pgl (CIT39_24630); 6-phosphogluconolactonase: CIT39_32575.
(3) 6-Phospho-D-gluconate => D-Ribulose 5-phosphate. 6-Phospho-D-gluconate + NADP+ <=> D-Ribulose 5-phosphate + CO2 + NADPH + H+ (R01528, EC 1.1.1.44). Catalysed by 6-phosphogluconate dehydrogenase: gnd (CIT39_24620). Alternatively: 6-Phospho-D-gluconate + NAD+ <=> D-Ribulose 5-phosphate + CO2 + NADH + H+ (R10221, EC 1.1.1.343). Catalysed by 6-phosphogluconate dehydrogenase: gnd.
(4) D-Ribulose 5-phosphate <=> D-Xylulose 5-phosphate (R01529, EC 5.1.3.1). Catalysed by ribulose-phosphate 3-epimerase: rpe (CIT39_19745), rpe (CIT39_06690).
(5) From the product of step 3: D-Ribulose 5-phosphate <=> D-Ribose 5-phosphate. D-Ribose 5-phosphate <=> D-Ribulose 5-phosphate (R01056, EC 5.3.1.6). Catalysed by ribose 5-phosphate isomerase A: rpiA (CIT39_10815).
(6) D-Ribose 5-phosphate + D-Xylulose 5-phosphate <=> Sedoheptulose 7-phosphate + D-Glyceraldehyde 3-phosphate. Sedoheptulose 7-phosphate + D-Glyceraldehyde 3-phosphate <=> D-Ribose 5-phosphate + D-Xylulose 5-phosphate (R01641, EC 2.2.1.1). Catalysed by transketolase: tkt (CIT39_26435), CIT39_21270, CIT39_21275, CIT39_18475, CIT39_18480.
(7) Sedoheptulose 7-phosphate + D-Glyceraldehyde 3-phosphate <=> D-Erythrose 4-phosphate + D-Fructose 6-phosphate (R08575, EC 2.2.1.2). Catalysed by transaldolase / glucose-6-phosphate isomerase: CIT39_24615.
(8) D-Erythrose 4-phosphate + D-Xylulose 5-phosphate <=> D-Fructose 6-phosphate + D-Glyceraldehyde 3-phosphate. D-Fructose 6-phosphate + D-Glyceraldehyde 3-phosphate <=> D-Erythrose 4-phosphate + D-Xylulose 5-phosphate (R01067, EC 2.2.1.1). Catalysed by transketolase: tkt, CIT39_21270, CIT39_21275, CIT39_18475, CIT39_18480.
(9) D-Fructose 6-phosphate <=> alpha-D-Glucose 6-phosphate. alpha-D-Glucose 6-phosphate <=> D-Fructose 6-phosphate (R13199, EC 5.3.1.9). Catalysed by transaldolase / glucose-6-phosphate isomerase: CIT39_24615.
(10) alpha-D-Glucose 6-phosphate <=> beta-D-Glucose 6-phosphate (R02739, EC 5.3.1.9). Catalysed by transaldolase / glucose-6-phosphate isomerase: CIT39_24615.

Formaldehyde assimilation, ribulose monophosphate pathway (module M00345, partly present):
(1) D-Ribulose 5-phosphate + Formaldehyde <=> D-arabino-Hex-3-ulose 6-phosphate. Reaction R05338. No gene is listed for this step.
(2) D-arabino-Hex-3-ulose 6-phosphate <=> D-Fructose 6-phosphate. Reaction R05339. No gene is listed for this step.
(3) D-Fructose 6-phosphate => D-Fructose 1,6-bisphosphate. ATP + D-Fructose 6-phosphate <=> ADP + D-Fructose 1,6-bisphosphate (R00756, EC 2.7.1.11). Catalysed by 6-phosphofructokinase 2: CIT39_22975.
(4) D-Fructose 1,6-bisphosphate <=> D-Glyceraldehyde 3-phosphate. D-Fructose 1,6-bisphosphate <=> Glycerone phosphate + D-Glyceraldehyde 3-phosphate (R01068, EC 4.1.2.13). Catalysed by fructose-bisphosphate aldolase, class I: CIT39_26455; fructose-bisphosphate aldolase, class II: fba (CIT39_26450), fba (CIT39_06670).

Further reactions:
- 2-Dehydro-3-deoxy-6-phospho-D-gluconate <=> D-Glyceraldehyde 3-phosphate + Pyruvate (R05605, EC 4.1.2.14). Catalysed by 2-dehydro-3-deoxyphosphogluconate aldolase / (4S)-4-hydroxy-2-oxoglutarate aldolase: eda (CIT39_11595).
- D-Ribose 5-phosphate <=> 5-Phospho-alpha-D-ribose 1-diphosphate. ATP + D-Ribose 5-phosphate <=> AMP + 5-Phospho-alpha-D-ribose 1-diphosphate (R01049, EC 2.7.6.1). Catalysed by ribose-phosphate pyrophosphokinase: CIT39_02580, CIT39_09150.
- 2-Dehydro-3-deoxy-D-gluconate => 2-Dehydro-3-deoxy-6-phospho-D-gluconate. ATP + 2-Dehydro-3-deoxy-D-gluconate <=> ADP + 2-Dehydro-3-deoxy-6-phospho-D-gluconate (R01541, EC 2.7.1.45). Catalysed by 2-dehydro-3-deoxygluconokinase: CIT39_11590.
- D-Xylulose 5-phosphate => D-Glyceraldehyde 3-phosphate. D-Xylulose 5-phosphate + Orthophosphate <=> Acetyl phosphate + D-Glyceraldehyde 3-phosphate + H2O (R01621, EC 4.1.2.9). Catalysed by xylulose-5-phosphate/fructose-6-phosphate phosphoketolase: CIT39_05860.
- D-Fructose 1,6-bisphosphate => D-Fructose 6-phosphate. D-Fructose 1,6-bisphosphate + H2O <=> D-Fructose 6-phosphate + Orthophosphate (R00762, EC 3.1.3.11). Catalysed by fructose-1,6-bisphosphatase I: CIT39_06655; fructose-1,6-bisphosphatase II / sedoheptulose-1,7-bisphosphatase: glpX (CIT39_13545).
- alpha-D-Glucose 6-phosphate <=> beta-D-Fructose 6-phosphate (R02740, EC 5.3.1.9). Catalysed by transaldolase / glucose-6-phosphate isomerase: CIT39_24615.
- D-Gluconic acid => 6-Phospho-D-gluconate. ATP + D-Gluconic acid <=> ADP + 6-Phospho-D-gluconate (R01737, EC 2.7.1.12). Catalysed by gluconokinase: CIT39_24635.
- D-Glycerate => 2-Phospho-D-glycerate. D-Glycerate + ATP <=> 2-Phospho-D-glycerate + ADP (R08572, EC 2.7.1.165). Catalysed by glycerate 2-kinase: CIT39_27115.
- D-Glucono-1,5-lactone => D-Gluconic acid. D-Glucono-1,5-lactone + H2O <=> D-Gluconic acid (R01519, EC 3.1.1.17). Catalysed by gluconolactonase: CIT39_07710, CIT39_24350, CIT39_22640, CIT39_23080, CIT39_07745.
- D-Ribose <=> D-Ribose 5-phosphate. ATP + D-Ribose <=> ADP + D-Ribose 5-phosphate (R01051, EC 2.7.1.15). Catalysed by ribokinase: rbsK (CIT39_07810).
- alpha-D-Ribose 1-phosphate <=> D-Ribose 5-phosphate (R01057, EC 5.4.2.2). Catalysed by phosphoglucomutase: pgm (CIT39_05215); phosphomannomutase / phosphoglucomutase: CIT39_28750.
- beta-D-Glucose <=> D-Glucono-1,5-lactone. beta-D-Glucose + NAD+ <=> D-Glucono-1,5-lactone + NADH + H+ (R01520, EC 1.1.1.47). Catalysed by glucose 1-dehydrogenase: CIT39_26210, CIT39_24920.
- beta-D-Glucose <=> D-Glucono-1,5-lactone. beta-D-Glucose + NADP+ <=> D-Glucono-1,5-lactone + NADPH + H+ (R01521, EC 1.1.1.47). Catalysed by glucose 1-dehydrogenase: CIT39_26210, CIT39_24920.
- Deoxyribose <=> 2-Deoxy-D-ribose 5-phosphate. 2-Deoxy-D-ribose 5-phosphate + ADP <=> Deoxyribose + ATP (R02750, EC 2.7.1.15). Catalysed by ribokinase: rbsK.
- D-Glucose => D-Glucono-1,5-lactone. D-Glucose + Ubiquinone <=> D-Glucono-1,5-lactone + Ubiquinol (R06620, EC 1.1.5.2). Catalysed by quinoprotein glucose dehydrogenase: CIT39_20165.
- D-Ribose 1,5-bisphosphate => 5-Phospho-alpha-D-ribose 1-diphosphate. D-Ribose 1,5-bisphosphate + ATP <=> 5-Phospho-alpha-D-ribose 1-diphosphate + ADP (R06836, EC 2.7.4.23). Catalysed by ribose 1,5-bisphosphokinase: phnN (CIT39_28155).

Modules complete in this genome:
- Pentose phosphate pathway (Pentose phosphate cycle) (M00004)
- PRPP biosynthesis, ribose-5P => PRPP (M00005)
- Pentose phosphate pathway, oxidative phase, glucose-6P => ribulose-5P (M00006)
- Pentose phosphate pathway, non-oxidative phase, fructose-6P => ribose-5P (M00007)
